adenosine ribonucleotides de novo biosynthesis in Chlorella ohadii
Subsystem of Chlorella Ohadii GEM (fayazsoleymani/c_ohadii_GEM), a genome-scale metabolic model of Chlorella ohadii. It holds 3 reactions and 5 genes.

1. adenylosuccinate synthase;adenylosuccinate synthetase (ADENYLOSUCCINATE-SYNTHASE-RXN), EC 6.3.4.4
   GTP + IMP + L-aspartate → adenylo-succinate + GDP + phosphate + 2 H+  (cytoplasm)
   Genes: KAI7838327.1
   KEGG R01135

2. AMP kinase;adenylate kinase (ADENYL-KIN-RXN), EC 2.7.4.3
   AMP + ATP → 2 ADP  (cytoplasm)
   Genes: (KAI7840281.1 and KAI7845554.1) or KAI7839914.1
   KEGG R00127

3. adenylosuccinate lyase (AMPSYN-RXN), EC 4.3.2.2
   adenylo-succinate → AMP + fumarate  (chloroplast)
   Genes: KAI7842282.1
   KEGG R01083

Genes: KAI7838327.1, KAI7840281.1, KAI7845554.1, KAI7839914.1, KAI7842282.1